Pathway: Vitamin B6 metabolism - Nocardioides dongxiaopingii
KEGG pathway noo00750
Organism: Nocardioides dongxiaopingii (Prokaryotes > Bacteria > Actinomycetota > Nocardioides)
Projected from a reference pathway through KEGG orthologs, so not all of it need apply to this organism.
Class: Metabolism > Metabolism of cofactors and vitamins

[Reactions]
* 2-Oxo-3-hydroxy-4-phosphobutanoate <=> O-Phospho-4-hydroxy-L-threonine. O-Phospho-4-hydroxy-L-threonine + 2-Oxoglutarate <=> 2-Oxo-3-hydroxy-4-phosphobutanoate + L-Glutamate (R05085, EC 2.6.1.52). Catalysed by phosphoserine aminotransferase: FE634_16805.
* Pyridoxine phosphate => Pyridoxal phosphate. Pyridoxine phosphate + Oxygen <=> Hydrogen peroxide + Pyridoxal phosphate (R00278, EC 1.4.3.5). Catalysed by pyridoxamine 5'-phosphate oxidase: pdxH (FE634_16780).
* D-Ribose 5-phosphate + D-Glyceraldehyde 3-phosphate + L-Glutamine => Pyridoxal phosphate. D-Ribose 5-phosphate + D-Glyceraldehyde 3-phosphate + L-Glutamine <=> Pyridoxal phosphate + L-Glutamate + 3 H2O + Orthophosphate (R10089, EC 4.3.3.6). Catalysed by pyridoxal 5'-phosphate synthase pdxS subunit: pdxS (FE634_12260); pyridoxal 5'-phosphate synthase pdxT subunit: pdxT (FE634_12225).
* O-Phospho-4-hydroxy-L-threonine => 4-Hydroxy-L-threonine. O-Phospho-4-hydroxy-L-threonine + H2O <=> 4-Hydroxy-L-threonine + Orthophosphate (R05086, EC 4.2.3.1). Catalysed by threonine synthase: FE634_09070, FE634_17655.
* Pyridoxine <=> Pyridoxal. Pyridoxine + NADP+ <=> Pyridoxal + NADPH + H+ (R01708, EC 1.1.1.65). Catalysed by pyridoxine 4-dehydrogenase: FE634_17505.
* Pyridoxal => Pyridoxal phosphate. ATP + Pyridoxal <=> ADP + Pyridoxal phosphate (R00174, EC 2.7.1.35). Catalysed by pyridoxine kinase: pdxY (FE634_17745).
* Pyridoxine <=> Pyridoxal. Pyridoxine + Oxygen <=> Pyridoxal + Hydrogen peroxide (R01711, EC 1.4.3.5). Catalysed by pyridoxamine 5'-phosphate oxidase: pdxH.
* Pyridoxine => Pyridoxine phosphate. ATP + Pyridoxine <=> ADP + Pyridoxine phosphate (R01909, EC 2.7.1.35). Catalysed by pyridoxine kinase: pdxY.
* Pyridoxamine phosphate => Pyridoxal phosphate. Pyridoxamine phosphate + H2O + Oxygen <=> Pyridoxal phosphate + Ammonia + Hydrogen peroxide (R00277, EC 1.4.3.5). Catalysed by pyridoxamine 5'-phosphate oxidase: pdxH.
* Pyridoxamine <=> Pyridoxal. Pyridoxamine + H2O + Oxygen <=> Pyridoxal + Ammonia + Hydrogen peroxide (R01710, EC 1.4.3.5). Catalysed by pyridoxamine 5'-phosphate oxidase: pdxH.
* Pyridoxamine => Pyridoxamine phosphate. ATP + Pyridoxamine <=> ADP + Pyridoxamine phosphate (R02493, EC 2.7.1.35). Catalysed by pyridoxine kinase: pdxY.

[Modules complete in this genome]
* Pyridoxal phosphate biosynthesis, R5P + glyceraldehyde-3P + glutamine => pyridoxal-P (M00916)
